Gut microbiome atlas model msp_1712: Lysine biosynthesis
Organism: unclassified Clostridiales 3 (metagenomic species pangenome msp_1712)
13 reactions.
The model file names no subsystems; reactions are grouped by the subsystem or pathway that their identifiers have in BiGG, VMH, KEGG or MetaCyc, so a group may be only a fragment of its pathway.

1. L-2-Aminoadipate:2-oxoglutarate aminotransferase (rxn01423), EC 2.6.1.39
   2-Oxoglutarate + L-2-Aminoadipate <-> L-Glutamate + 2-Oxoadipate  (cytosol)

2. Acetyl-L,L-diaminopimelate aminotransferase (rxn03086), EC 2.6.1.-
   2-Oxoglutarate + N-acetyl-LL-2,6-diaminopimelate <-> L-Glutamate + L-2-Acetamido-6-oxopimelate  (cytosol)

3. N-Succinyl-L-2,6-diaminoheptanedioate:2-ocoglytarate (rxn03087), EC 2.6.1.17
   2-Oxoglutarate + N-Succinyl-L-2,6-diaminopimelate <-> L-Glutamate + N-Succinyl-L-2-amino-6-oxopimelate  (cytosol)

4. Acetyl-CoA:L-2,3,4,5-tetrahydrodipicolinate N2-acetyltransferase (rxn03030), EC 2.3.1.89
   H2O + Acetyl-CoA + tetrahydrodipicolinate <-> CoA + L-2-Acetamido-6-oxopimelate  (cytosol)

5. N6-Acetyl-LL-2,6-diaminoheptanedioate amidohydrolase (rxn01972), EC 3.5.1.47
   H2O + N-acetyl-LL-2,6-diaminopimelate -> Acetate + LL-2,6-Diaminopimelate  (cytosol)

6. LL-2,6-Diaminoheptanedioate 2-epimerase (rxn01974), EC 5.1.1.7
   LL-2,6-Diaminopimelate <-> meso-2,6-Diaminopimelate  (cytosol)

7. meso-2,6-Diaminoheptanedioate carboxy-lyase (rxn00313), EC 4.1.1.20
   H+ + meso-2,6-Diaminopimelate -> CO2 + L-Lysine  (cytosol)

8. meso-2,6-diaminoheptanedioate:NADP+ oxidoreductase (deaminating) (rxn01991), EC 1.4.1.16
   H2O + NADP + meso-2,6-Diaminopimelate <-> NADPH + NH3 + H+ + L-2-Amino-6-oxopimelate  (cytosol)

9. UDP-N-acetylmuramoyl-L-alanyl-D-glutamate:meso-2,6- (rxn02011), EC 6.3.2.13
   ATP + meso-2,6-Diaminopimelate + UDP-N-acetylmuramoyl-L-alanyl-D-glutamate -> ADP + Phosphate + H+ + UDP-N-acetylmuramoyl-L-alanyl-D-gamma-glutamyl-meso-2-6-diaminopimelate  (cytosol)

10. UDP-N-acetylmuramoyl-L-alanyl-D-glutamyl-meso-2,6- (rxn03164), EC 6.3.2.10, 6.3.2.15
   ATP + Ala-Ala + UDP-N-acetylmuramoyl-L-alanyl-D-gamma-glutamyl-meso-2-6-diaminopimelate -> ADP + Phosphate + H+ + UDP-N-acetylmuramoyl-L-alanyl-D-glutamyl-6-carboxy-L-lysyl-D-alanyl- D-alanine  (cytosol)

11. LL-2,6-diaminoheptanedioate:2-oxoglutarate aminotransferase (rxn07441), EC 2.6.1.83
   2-Oxoglutarate + LL-2,6-Diaminopimelate -> H2O + L-Glutamate + H+ + tetrahydrodipicolinate  (cytosol)

12. 2,3,4,5-Tetrahydrodipicolinate:NAD+ oxidoreductase (rxn02928), EC 1.3.1.26
   NAD + tetrahydrodipicolinate <-> NADH + H+ + Dihydrodipicolinate  (cytosol)

13. 2,3,4,5-Tetrahydrodipicolinate:NADP+ oxidoreductase (rxn02929), EC 1.3.1.26
   NADP + tetrahydrodipicolinate <-> NADPH + H+ + Dihydrodipicolinate  (cytosol)